One subsystem of 2763645.3 (emmamglass/ProbioticsAndWomensHealth), a genome-scale metabolic model of Lentihominibacter hominis: 9 reactions and 10 genes.
The model file names no subsystems; reactions are grouped by the subsystem or pathway that their identifiers have in BiGG, VMH, KEGG or MetaCyc, so a group may be only a fragment of its pathway.
The model names genes by KEGG entries, such as ntr:B0W44_16735. These are probably homologs, not this organism's own genes.

- Sorbitol + NAD <-> D-Fructose + NADH + H+ in the cytosol. D-Glucitol:NAD+ 2-oxidoreductase (EC 1.1.1.124, 1.1.1.138, 1.1.1.14), encoded by ntr:B0W44_16735.
- Protein N-pros-phosphohistidine + D-Fructose <-> Protein histidine + D-fructose-1-phosphate in the cytosol. Protein-N(pai)-phosphohistidine:sugar N(pai)-phosphotransferase (EC 2.7.1.69), encoded by ddt:AAY81_09550.
- D-fructose-1-phosphate + ATP <-> D-fructose-1,6-bisphosphate + ADP + H+ in the cytosol. Fructose-1-Phosphate Kinase (EC 2.7.1.56), encoded by rus:RBI_I01123.
- D-fructose-1-phosphate <-> D-Glyceraldehyde + Glycerone-phosphate in the cytosol. D-Fructose 1-phosphate D-glyceraldehyde-3-phosphate-lyase (EC 4.1.2.13), encoded by amic:Ami3637_10985.
- D-Mannitol + Protein N-pros-phosphohistidine <-> 1-O-phosphonato-D-mannitol + Protein histidine in the cytosol. Protein-N(pai)-phosphohistidine:sugar N(pai)-phosphotransferase (EC 2.7.1.69), encoded by dat:HRM2_08670.
- D-Allose 6-phosphate <-> Allulose 6-phosphate in the cytosol. D-Allose-6-Phosphate Aldose-Ketose-Isomerase (EC 5.3.1.-), encoded by pcay:FRD00_24375 or amic:Ami3637_06135.
- D-Mannose1-phosphate <-> D-mannose-6-phosphate in the cytosol. D-Mannose 6-phosphate 1,6-phosphomutase (EC 5.4.2.8), encoded by lmf:LMOf2365_1901.
- D-mannose-6-phosphate <-> 6-O-phosphonato-beta-D-fructofuranose in the cytosol. D-mannose-6-phosphate aldose-ketose-isomerase (EC 5.3.1.8), encoded by abam:B1s21122_02915.
- GTP + D-Mannose1-phosphate -> GDP-mannose + PPi in the cytosol. Mannose-1-Phosphate Guanylyltransferase (EC 2.7.7.13), encoded by ful:C4N20_04100.

Subsystem: Fructose and mannose metabolism